One subsystem of EMBL GEMs Mariprofundus ferrooxydans PV 1, a genome-scale metabolic model of Mariprofundus ferrooxydans PV 1: 13 reactions and 10 genes.
The model file names no subsystems; reactions are grouped by the subsystem or pathway that their identifiers have in BiGG, VMH, KEGG or MetaCyc, so a group may be only a fragment of its pathway.

1. Homoserine O trans acetylase, EC 2.3.1.31
   Acetyl-CoA + L-Homoserine <=> CoA + O Acetyl L homoserine  (cytosol)
   Genes: WP_009851466.1

2. O acetylhomoserine  thiol  lyase, EC 2.5.1.49
   Hydrogen sulfide + O Acetyl L homoserine => Acetate + H+ + L-Homocysteine  (cytosol)
   Genes: WP_009851467.1

3. Adenosylhomocysteinase, EC 3.3.1.1
   S-Adenosyl-L-homocysteine + H2O <=> Adenosine + L-Homocysteine  (cytosol)

4. Homocysteine S-methyltransferase, EC 2.1.1.10
   S-Adenosyl-L-methionine + L-Homocysteine => S-Adenosyl-L-homocysteine + H+ + L-Methionine  (cytosol)
   Genes: WP_009850032.1

5. Methionine adenosyltransferase, EC 2.5.1.6
   ATP + H2O + L-Methionine => S-Adenosyl-L-methionine + Phosphate + Diphosphate  (cytosol)
   Genes: WP_018293857.1

6. Methionine oxidation (spontaneous)
   Hydrogen peroxide + L-Methionine => H2O + L-Methionine Sulfoxide  (cytosol)
   Genes: none (spontaneous)

7. L-methionine-S-oxide reductase, EC 1.8.4.14
   L-Methionine Sulfoxide + Reduced thioredoxin => H2O + L-Methionine + Oxidized thioredoxin  (cytosol)
   Genes: WP_009850768.1 or WP_009850769.1

8. Methionine oxidation 2 (spontaneous)
   Hydrogen peroxide + L-Methionine => H2O + L-methionine-R-sulfoxide  (cytosol)
   Genes: none (spontaneous)

9. L-methionine-R-sulfoxide reductase, EC 1.8.4.14
   L-methionine-R-sulfoxide + Reduced thioredoxin => H2O + L-Methionine + Oxidized thioredoxin  (cytosol)
   Genes: WP_009849779.1 or WP_009850768.1 or (WP_009849779.1 and WP_009850792.1) or (WP_009849779.1 and WP_009851041.1)

10. Methionine synthase, EC 2.1.1.13
   5-Methyltetrahydrofolate + L-Homocysteine => H+ + L-Methionine + 5,6,7,8-Tetrahydrofolate  (cytosol)
   Genes: WP_009851274.1

11. METS, EC 2.1.1.13
   5-Methyltetrahydrofolate + L-Homocysteine => L-Methionine + 5,6,7,8-Tetrahydrofolate  (cytosol)
   Genes: WP_009851274.1

12. Homoserine O-succinyltransferase, EC 2.3.1.46
   L-Homoserine + Succinyl-CoA => CoA + O-Succinyl-L-homoserine  (cytosol)
   Genes: WP_009851466.1

13. O succinylhomoserine lyase  H2S, EC 2.5.1.-, 2.5.1.48
   Hydrogen sulfide + O-Succinyl-L-homoserine => L-Homocysteine + Succinate  (cytosol)

Subsystem: Methionine Metabolism